Tetrahydrofolate interconversion in Azospirillum palustre

Class: One-carbon metabolism. Proteins placed by automatic annotation (unreviewed entries).

Member: glycine hydroxymethyltransferase (EC 2.1.2.1); D-alanine 2-hydroxymethyltransferase (EC 2.1.2.7). Genes: glyA (CRT60_30600, A0A2B8B8P1), glyA (CRT60_21170, A0A2B8BE00), glyA (CRT60_12355, A0A2B8BET3)
  (6R)-5,10-methylene-5,6,7,8-tetrahydrofolate + glycine + H2O = (6S)-5,6,7,8-tetrahydrofolate + L-serine [RHEA:15481]
  (6R)-5,10-methylene-5,6,7,8-tetrahydrofolate + D-alanine + H2O = 2-methylserine + (6S)-5,6,7,8-tetrahydrofolate [RHEA:10064]
Member: methylenetetrahydrofolate reductase (NADH) (EC 1.5.1.54); methylenetetrahydrofolate reductase [NAD(P)H] (EC 1.5.1.20). Genes: CRT60_31110 (A0A2B8B8I3)
  (6S)-5-methyl-5,6,7,8-tetrahydrofolate + NAD(+) = (6R)-5,10-methylene-5,6,7,8-tetrahydrofolate + NADH + H(+) [RHEA:19821]
Member: methenyltetrahydrofolate cyclohydrolase (EC 3.5.4.9); methylenetetrahydrofolate dehydrogenase (NADP(+)) (EC 1.5.1.5). Genes: folD (CRT60_34020, A0A2B8B9Y8)
  (6R)-5,10-methenyltetrahydrofolate + H2O = (6R)-10-formyltetrahydrofolate + H(+) [RHEA:23700]
  (6R)-5,10-methylene-5,6,7,8-tetrahydrofolate + NADP(+) = (6R)-5,10-methenyltetrahydrofolate + NADPH [RHEA:22812]
